Limnospira platensis CENA597
============================

Carbohydrate-active enzymes of this genome, by CAZy family (locus or protein name [GenBank protein]).
Taxonomy ID: 3403153
Lineage: cellular organisms; Bacteria; Bacillati; Cyanobacteriota/Melainabacteria group; Cyanobacteriota; Cyanophyceae; Oscillatoriophycideae; Oscillatoriales; Sirenicapillariaceae; Limnospira; Limnospira platensis
Glycoside Hydrolases (GH) in 25 proteins; GlycosylTransferases (GT) in 116 proteins; Carbohydrate Esterases (CE) in 5 proteins; Carbohydrate-Binding Modules (CBM) in 10 proteins

GH3 (1): ACOKW7_25200 [XUE22156.1]
GH9 (1): ACOKW7_05415 [XUE24628.1]
GH13 (5): ACOKW7_09920 (TreY) [XUE25415.1]; ACOKW7_26650 [XUE22408.1]; ACOKW7_09925 (TreZ) [XUE25416.1]; ACOKW7_01965 (TreS) [XUE24019.1]; ACOKW7_29295 [XUE22849.1]
GH19 (1): ACOKW7_03755 (fragment) [XUE24338.1]
GH23 (1): ACOKW7_16065 [XUE26511.1]
GH25 (1): ACOKW7_01885 [XUE24003.1]
GH38 (1): ACOKW7_20250 [XUE21330.1]
GH39 (1): ACOKW7_18815 [XUE21062.1]
GH57 (1): ACOKW7_32390 [XUE23371.1]
GH77 (2): ACOKW7_25900 (MalQ) [XUE26851.1]; ACOKW7_07995 (MalQ) [XUE25075.1]
GH104 (1): ACOKW7_20320 [XUE21341.1]
GH108 (2): ACOKW7_12685 [XUE25919.1]; ACOKW7_01185 [XUE23898.1]
GH116 (1): ACOKW7_18020 [XUE20929.1]
GH133 (1): ACOKW7_19790 [XUE21240.1]
GHnc (2): ACOKW7_09050 [XUE25270.1]; ACOKW7_33135 [XUE23505.1]
GT1 (1): ACOKW7_07770 [XUE25032.1]
GT2 (28): ACOKW7_29705 [XUE22909.1]; ACOKW7_05175 [XUE24583.1]; ACOKW7_20400 [XUE21356.1]; ACOKW7_27750 [XUE22585.1]; ACOKW7_04400 [XUE24459.1]; ACOKW7_30430 [XUE23038.1]; ACOKW7_12250 [XUE25838.1]; ACOKW7_22575 [XUE21717.1]; ACOKW7_24800 (CruG) [XUE26844.1]; ACOKW7_02395 (HpsE) [XUE24100.1]; ACOKW7_10610 (fragment) [XUE25542.1]; ACOKW7_04395 [XUE24458.1]; ACOKW7_30140 [XUE22984.1]; ACOKW7_10270 (HpsN) [XUE25483.1]; ACOKW7_02400 (HpsE) [XUE24101.1]; ACOKW7_01040 [XUE23873.1]; ACOKW7_05235 [XUE24592.1]; ACOKW7_19820 [XUE21246.1]; ACOKW7_31475 [XUE23200.1]; ACOKW7_07695 [XUE25018.1]; ACOKW7_30485 [XUE23048.1]; ACOKW7_10095 [XUE25449.1]; ACOKW7_02405 [XUE24102.1]; ACOKW7_23240 [XUE21809.1]; ACOKW7_07675 [XUE25014.1]; ACOKW7_05450 [XUE24634.1]; ACOKW7_32630 [XUE23416.1]; ACOKW7_14700 (fragment) [XUE26273.1]
GT2+GT2 (1): ACOKW7_23595 [XUE21878.1]
GT2+GT2+GT4 (2): ACOKW7_14050 [XUE26162.1]; ACOKW7_16530 [XUE26588.1]
GT2+GT4 (1): ACOKW7_10305 [XUE25488.1]
GT4 (32): ACOKW7_33005 [XUE23484.1]; ACOKW7_20385 [XUE21353.1]; ACOKW7_28895 [XUE22777.1]; ACOKW7_16490 [XUE26580.1]; ACOKW7_12060 (HpsO) [XUE25811.1]; ACOKW7_30410 [XUE23034.1]; ACOKW7_19850 [XUE21252.1]; ACOKW7_14715 [XUE26276.1]; ACOKW7_03605 [XUE24309.1]; ACOKW7_12450 [XUE25876.1]; ACOKW7_30450 [XUE23042.1]; ACOKW7_04210 [XUE24423.1]; ACOKW7_29345 [XUE22858.1]; ACOKW7_12495 [XUE25884.1]; ACOKW7_20375 [XUE21351.1]; ACOKW7_12320 [XUE25851.1]; ACOKW7_12300 [XUE25847.1]; ACOKW7_10275 [XUE25484.1]; ACOKW7_05840 [XUE24707.1]; ACOKW7_20695 [XUE21411.1]; ACOKW7_09740 [XUE25381.1]; ACOKW7_29500 [XUE22880.1]; ACOKW7_09905 [XUE25412.1]; ACOKW7_30415 [XUE23035.1]; ACOKW7_03610 [XUE24310.1]; ACOKW7_33055 (fragment) [XUE23492.1]; ACOKW7_30460 [XUE26899.1]; ACOKW7_32610 [XUE23412.1]; ACOKW7_10280 [XUE25485.1]; ACOKW7_30405 [XUE23033.1]; ACOKW7_20390 [XUE21354.1]; ACOKW7_30420 [XUE23036.1]
GT4+GT2 (1): ACOKW7_14655 [XUE26264.1]
GT4+GT2+GT2+GT2+GT41 (1): ACOKW7_08170 [XUE25105.1]
GT4+GT4 (1): ACOKW7_07080 [XUE24903.1]
GT5 (2): ACOKW7_25420 (GlgA) [XUE22197.1]; ACOKW7_18985 (GlgA) [XUE21091.1]
GT9 (1): ACOKW7_00250 [XUE23745.1]
GT19 (2): ACOKW7_02880 (LpxB) [XUE24181.1]; ACOKW7_02950 (LpxB) [XUE24193.1]
GT20 (1): ACOKW7_19925 (GgpS) [XUE21266.1]
GT23 (1): ACOKW7_28225 (fragment) [XUE22669.1]
GT25 (1): ACOKW7_03600 [XUE24308.1]
GT26 (3): ACOKW7_30490 [XUE23049.1]; ACOKW7_25515 [XUE22216.1]; ACOKW7_08025 [XUE25080.1]
GT28 (1): ACOKW7_29235 (MurG) [XUE22837.1]
GT35 (3): ACOKW7_19645 [XUE21212.1]; ACOKW7_17490 [XUE26785.1]; ACOKW7_17530 [XUE26786.1]
GT41 (8): ACOKW7_29220 [XUE22834.1]; ACOKW7_04440 [XUE24467.1]; ACOKW7_32990 [XUE23481.1]; ACOKW7_32995 [XUE23482.1]; ACOKW7_06835 [XUE24863.1]; ACOKW7_06865 [XUE24869.1]; ACOKW7_30385 [XUE23030.1]; ACOKW7_27735 [XUE22582.1]
GT51 (5): ACOKW7_23210 [XUE26825.1]; ACOKW7_15785 [XUE26463.1]; ACOKW7_14510 (PbpC) [XUE26244.1]; ACOKW7_23180 [XUE26824.1]; ACOKW7_32595 [XUE23409.1]
GT81 (1): ACOKW7_17260 [XUE20810.1]
GT83 (2): ACOKW7_20740 [XUE21420.1]; ACOKW7_15960 [XUE26493.1]
GT119 (2): ACOKW7_22410 [XUE21686.1]; ACOKW7_13635 (RodA) [XUE26094.1]
GT121 (1): ACOKW7_28085 [XUE22643.1]
GTnc (7): ACOKW7_32260 [XUE23347.1]; ACOKW7_20370 [XUE21350.1]; ACOKW7_30440 [XUE23040.1]; ACOKW7_14650 [XUE26263.1]; ACOKW7_12465 [XUE25878.1]; ACOKW7_16515 [XUE26585.1]; ACOKW7_32225 [XUE23341.1]
GTnc+GTnc (1): ACOKW7_12295 [XUE25846.1]
CE4 (2): ACOKW7_00400 [XUE23773.1]; ACOKW7_00350 [XUE23764.1]
CE9 (1): ACOKW7_08975 (NagA) [XUE25256.1]
CE11 (2): ACOKW7_02935 (LpxC) [XUE24190.1]; ACOKW7_02865 (LpxC) [XUE24178.1]
CBM47 (2): ACOKW7_12485 [XUE25882.1]; ACOKW7_12310 [XUE25849.1]
CBM48+GH13 (3): ACOKW7_09635 (GlgX) [XUE25360.1]; ACOKW7_10105 (GlgX) [XUE25451.1]; ACOKW7_26340 (GlgB) [XUE22358.1]
CBM50 (5): ACOKW7_33605 [XUE23584.1]; ACOKW7_14780 [XUE26288.1]; ACOKW7_14830 [XUE26295.1]; ACOKW7_14960 [XUE26316.1]; ACOKW7_02235 [XUE24073.1]